Tryptophan metabolism - Roseibium algicola
KEGG pathway lagg00380
Organism: Roseibium algicola (Prokaryotes > Bacteria > Alphaproteobacteria > Roseibium)
The steps and any description are KEGG's general ones. This genome's genes are matched to them by orthology.
Class: Metabolism > Amino acid metabolism

Tryptophan metabolism, tryptophan => kynurenine => 2-aminomuconate (module M00038, partly present)
(1) L-Tryptophan => L-Formylkynurenine. L-Tryptophan + Oxygen <=> L-Formylkynurenine (R00678, EC 1.13.11.11). Catalysed by tryptophan 2,3-dioxygenase: B0E33_17240.
(2) L-Formylkynurenine => L-Kynurenine. L-Formylkynurenine + H2O <=> Formate + L-Kynurenine (R01959, EC 3.5.1.9). Catalysed by arylformamidase: B0E33_07445.
(3) L-Kynurenine => 3-Hydroxy-L-kynurenine. Reaction R01960. No gene is listed for this step.
(4) 3-Hydroxy-L-kynurenine => 3-Hydroxyanthranilate. 3-Hydroxy-L-kynurenine + H2O <=> 3-Hydroxyanthranilate + L-Alanine (R02668, EC 3.7.1.3). Catalysed by kynureninase: B0E33_02580, B0E33_07455.
(5) 3-Hydroxyanthranilate => 2-Amino-3-carboxymuconate semialdehyde. 3-Hydroxyanthranilate + Oxygen <=> 2-Amino-3-carboxymuconate semialdehyde (R02665, EC 1.13.11.6). Catalysed by 3-hydroxyanthranilate 3,4-dioxygenase: B0E33_20685.
(6) 2-Amino-3-carboxymuconate semialdehyde => 2-Aminomuconate semialdehyde. Reaction R04323. No gene is listed for this step.
(7) 2-Aminomuconate semialdehyde => 2-Aminomuconate. Reaction R03889. No gene is listed for this step.

Further reactions
  5-Hydroxy-L-tryptophan => Serotonin. 5-Hydroxy-L-tryptophan <=> Serotonin + CO2 (R02701, EC 4.1.1.28). Catalysed by aromatic-L-amino-acid/L-tryptophan decarboxylase: B0E33_18220.
  L-Tryptophan => Tryptamine. L-Tryptophan <=> Tryptamine + CO2 (R00685, EC 4.1.1.105, 4.1.1.28). Catalysed by aromatic-L-amino-acid/L-tryptophan decarboxylase: B0E33_18220.
  3-Hydroxyanthranilate => Cinnavalininate. 2 3-Hydroxyanthranilate + 4 Oxygen <=> Cinnavalininate + 2 Superoxide + 2 Hydrogen peroxide + 2 H+ (R02670, EC 1.11.1.21). Catalysed by catalase-peroxidase: B0E33_03745.
  Indole-3-acetaldehyde => Indole-3-acetate. Indole-3-acetaldehyde + NAD+ + H2O <=> Indole-3-acetate + NADH + H+ (R02678, EC 1.2.1.3). Catalysed by aldehyde dehydrogenase (NAD+): B0E33_02410, B0E33_05500, B0E33_15180, B0E33_23035.
  (Indol-3-yl)acetamide => Indole-3-acetate. (Indol-3-yl)acetamide + H2O <=> Indole-3-acetate + Ammonia (R03096, EC 3.5.1.4, 3.5.1.-). Catalysed by amidase: B0E33_10025, B0E33_10030, amiE (B0E33_29895); indoleacetamide hydrolase: B0E33_09310, B0E33_14100.
  3-Indoleacetonitrile => Indole-3-acetate. 3-Indoleacetonitrile + 2 H2O <=> Indole-3-acetate + Ammonia (R03093, EC 3.5.5.1). Catalysed by nitrilase: B0E33_09910, B0E33_19585.
  3-Indoleacetonitrile => (Indol-3-yl)acetamide. (Indol-3-yl)acetamide <=> 3-Indoleacetonitrile + H2O (R04020, EC 4.2.1.84). Catalysed by nitrile hydratase subunit alpha: B0E33_02935; nitrile hydratase subunit beta: B0E33_02940.
  L-Formylkynurenine => Formylanthranilate. L-Formylkynurenine + H2O <=> Formylanthranilate + L-Alanine (R03936, EC 3.7.1.3). Catalysed by kynureninase: B0E33_02580, B0E33_07455.
  Formylanthranilate => Anthranilate. Formylanthranilate + H2O <=> Formate + Anthranilate (R00988, EC 3.5.1.9). Catalysed by arylformamidase: B0E33_07445.
  L-Kynurenine => Anthranilate. L-Kynurenine + H2O <=> Anthranilate + L-Alanine (R00987, EC 3.7.1.3). Catalysed by kynureninase: B0E33_02580, B0E33_07455.
  2-Oxoadipate => Glutaryl-CoA. 2-Oxoadipate + CoA + NAD+ <=> Glutaryl-CoA + CO2 + NADH + H+ (R01933, EC 1.2.1.-). Catalysed by dihydrolipoyl dehydrogenase: B0E33_09030, B0E33_26200; 2-oxoglutarate dehydrogenase E2 component (dihydrolipoamide succinyltransferase): B0E33_09050.
  Glutaryl-CoA => Crotonoyl-CoA. Glutaryl-CoA + Electron-transferring flavoprotein <=> Crotonoyl-CoA + Reduced electron-transferring flavoprotein + CO2 (R02488, EC 1.3.8.6). Catalysed by glutaryl-CoA dehydrogenase: B0E33_10840.
  Crotonoyl-CoA => (S)-3-Hydroxybutanoyl-CoA. (S)-3-Hydroxybutanoyl-CoA <=> Crotonoyl-CoA + H2O (R03026, EC 4.2.1.17). Catalysed by enoyl-CoA hydratase: B0E33_09695; 3-hydroxyacyl-CoA dehydrogenase / enoyl-CoA hydratase / 3-hydroxybutyryl-CoA epimerase: B0E33_05205.
  (S)-3-Hydroxybutanoyl-CoA => Acetoacetyl-CoA. (S)-3-Hydroxybutanoyl-CoA + NAD+ <=> Acetoacetyl-CoA + NADH + H+ (R01975, EC 1.1.1.35). Catalysed by 3-hydroxyacyl-CoA dehydrogenase / enoyl-CoA hydratase / 3-hydroxybutyryl-CoA epimerase: B0E33_05205.
  Acetoacetyl-CoA => Acetyl-CoA. 2 Acetyl-CoA <=> CoA + Acetoacetyl-CoA (R00238, EC 2.3.1.9). Catalysed by acetyl-CoA C-acetyltransferase: B0E33_05195, B0E33_07320, B0E33_09830, B0E33_11535, B0E33_13015, B0E33_29275.
  5-Hydroxy-N-formylkynurenine => 5-Hydroxykynurenine. 5-Hydroxy-N-formylkynurenine + H2O <=> 5-Hydroxykynurenine + Formate (R04911, EC 3.5.1.9). Catalysed by arylformamidase: B0E33_07445.
  5-Hydroxykynurenine => 5-Hydroxykynurenamine. 5-Hydroxykynurenamine + CO2 <=> 5-Hydroxykynurenine (R04909, EC 4.1.1.28). Catalysed by aromatic-L-amino-acid/L-tryptophan decarboxylase: B0E33_18220.
  5-Hydroxyindoleacetaldehyde => 5-Hydroxyindoleacetate. 5-Hydroxyindoleacetaldehyde + NAD+ + H2O <=> 5-Hydroxyindoleacetate + H+ + NADH (R04903, EC 1.2.1.3). Catalysed by aldehyde dehydrogenase (NAD+): B0E33_02410, B0E33_05500, B0E33_15180, B0E33_23035.
